L-methionine biosynthesis via de novo pathway in Xenorhabdus japonica

Class: Amino-acid biosynthesis. Proteins placed by automatic annotation (unreviewed entries).

Sub-pathway: L-homoserine from L-aspartate
Step 1 of 3: aspartate kinase (EC 2.7.2.4). Genes: SAMN05421579_1538 (A0A1I5E435)
  L-aspartate + ATP = 4-phospho-L-aspartate + ADP [RHEA:23776]
Step 1 of 3: aspartate kinase (EC 2.7.2.4); homoserine dehydrogenase (EC 1.1.1.3). Genes: SAMN05421579_102106 (A0A1I4YM89), SAMN05421579_13723 (A0A1I5DAZ9)
  L-aspartate + ATP = 4-phospho-L-aspartate + ADP [RHEA:23776]
  L-homoserine + NAD(+) = L-aspartate 4-semialdehyde + NADH + H(+) [RHEA:15757]
  L-homoserine + NADP(+) = L-aspartate 4-semialdehyde + NADPH + H(+) [RHEA:15761]
Step 2 of 3: aspartate-semialdehyde dehydrogenase (EC 1.2.1.11). Genes: asd (SAMN05421579_11539, A0A1I5B2P2)
  L-aspartate 4-semialdehyde + phosphate + NADP(+) = 4-phospho-L-aspartate + NADPH + H(+) [RHEA:24284]

Sub-pathway: L-methionine from L-homocysteine (MetE route)
Step 1 of 1: 5-methyltetrahydropteroyltriglutamate--homocysteine S-methyltransferase (EC 2.1.1.14). Genes: metE (SAMN05421579_12910, A0A1I5CQ87)
  5-methyltetrahydropteroyltri-L-glutamate + L-homocysteine = tetrahydropteroyltri-L-glutamate + L-methionine [RHEA:21196]

Sub-pathway: O-succinyl-L-homoserine from L-homoserine
Step 1 of 1: homoserine O-succinyltransferase (EC 2.3.1.46). Genes: metAS (SAMN05421579_15314, A0A1I5E4I1)
  L-homoserine + succinyl-CoA = O-succinyl-L-homoserine + CoA [RHEA:22008]
